MapMan bin: Vesicle trafficking > Golgi-ER retrograde trafficking > vesicle tethering > DSL1 tethering complex > component MIP2
Species: Brassica napus
Database: MapMan bin assignment (PLAZA 5.0)
Identifier: 22.2.3.2.3
Parent bin: Vesicle trafficking > Golgi-ER retrograde trafficking > vesicle tethering > DSL1 tethering complex

Genes assigned to this bin (2):
- C07p43390
- A06p35170
